Trehalose biosynthesis in Rhodospirillum rubrum ATCC 11170

Class: Glycan biosynthesis. Proteins placed by automatic annotation (unreviewed entries).

Member: trehalose-phosphatase (EC 3.1.3.12). Genes: Rru_A2549 (Q2RR96)
  alpha,alpha-trehalose 6-phosphate + H2O = alpha,alpha-trehalose + phosphate [RHEA:23420]
Other members. Genes: Rru_A2295 (Q2RS00), Rru_A0506 (Q2RX35)
